A KEGG organism pathway
Organism: Blastococcus sp. PRF04-17 (Prokaryotes > Bacteria > Actinomycetota > Blastococcus)
Derived from the reference map by orthology, which does not show that the pathway is active here.

[Reactions]
- L-Aspartate => 4-Phospho-L-aspartate. ATP + L-Aspartate <=> ADP + 4-Phospho-L-aspartate (R00480, EC 2.7.2.4). Catalysed by aspartate kinase: MVA48_13810.
- Sulfate => Adenylyl sulfate. ATP + Sulfate <=> Diphosphate + Adenylyl sulfate (R00529, EC 2.7.7.4). Catalysed by sulfate adenylyltransferase subunit 1: MVA48_18210; sulfate adenylyltransferase subunit 2: cysD (MVA48_18215).
- Pyruvate + L-Aspartate 4-semialdehyde => (2S,4S)-4-Hydroxy-2,3,4,5-tetrahydrodipicolinate. L-Aspartate 4-semialdehyde + Pyruvate <=> (2S,4S)-4-Hydroxy-2,3,4,5-tetrahydrodipicolinate + H2O (R10147, EC 4.3.3.7). Catalysed by 4-hydroxy-tetrahydrodipicolinate synthase: MVA48_03350, dapA (MVA48_22170).
- (2S,4S)-4-Hydroxy-2,3,4,5-tetrahydrodipicolinate => 2,3,4,5-Tetrahydrodipicolinate. 2,3,4,5-Tetrahydrodipicolinate + NAD+ + H2O <=> (2S,4S)-4-Hydroxy-2,3,4,5-tetrahydrodipicolinate + NADH + H+ (R04198, EC 1.17.1.8). Catalysed by 4-hydroxy-tetrahydrodipicolinate reductase: dapB (MVA48_22110).
- (2S,4S)-4-Hydroxy-2,3,4,5-tetrahydrodipicolinate => 2,3,4,5-Tetrahydrodipicolinate. 2,3,4,5-Tetrahydrodipicolinate + NADP+ + H2O <=> (2S,4S)-4-Hydroxy-2,3,4,5-tetrahydrodipicolinate + NADPH + H+ (R04199, EC 1.17.1.8). Catalysed by 4-hydroxy-tetrahydrodipicolinate reductase: dapB.

[Other genes on the map]
- MVA48_13805: aspartate-semialdehyde dehydrogenase [K00133; EC 1.2.1.11]

The pathway described above: Monobactam biosynthesis - Blastococcus sp. PRF04-17
KEGG pathway blap00261
Class: Metabolism > Biosynthesis of other secondary metabolites
